MapMan bin: Cell cycle organisation > cytokinesis > cell-plate formation > SNARE cell-plate vesicle fusion complex
Species: Daucus carota
Database: MapMan bin assignment (PLAZA 5.0)
Identifier: 13.4.2.3
Parent bin: Cell cycle organisation > cytokinesis > cell-plate formation
Child terms with annotated genes: Cell cycle organisation > cytokinesis > cell-plate formation > SNARE cell-plate vesicle fusion complex > Qa-SNARE component KNOLLE (2); Cell cycle organisation > cytokinesis > cell-plate formation > SNARE cell-plate vesicle fusion complex > Qb-SNARE component NPSN11 (1); Cell cycle organisation > cytokinesis > cell-plate formation > SNARE cell-plate vesicle fusion complex > Qc-SNARE component SYP71 (4); Cell cycle organisation > cytokinesis > cell-plate formation > SNARE cell-plate vesicle fusion complex > R-SNARE component VAMP721/VAMP722 (6)

Cell cycle organisation > cytokinesis > cell-plate formation > SNARE cell-plate vesicle fusion complex > Qa-SNARE component KNOLLE (2):
DCAR_024230, DCAR_027283

Cell cycle organisation > cytokinesis > cell-plate formation > SNARE cell-plate vesicle fusion complex > Qb-SNARE component NPSN11 (1):
- DCAR_004515

Cell cycle organisation > cytokinesis > cell-plate formation > SNARE cell-plate vesicle fusion complex > Qc-SNARE component SYP71 (4):
DCAR_020842, DCAR_008622, DCAR_018823, DCAR_017712

Cell cycle organisation > cytokinesis > cell-plate formation > SNARE cell-plate vesicle fusion complex > R-SNARE component VAMP721/VAMP722 (6):
DCAR_027377, DCAR_030532, DCAR_018554, DCAR_012634, DCAR_001327, DCAR_003793
